Protein biosynthesis > organelle machinery > mitochondrial ribosome > small ribosomal subunit proteome > component mtRPS17
Sequoiadendron giganteum, MapMan bin assignment (PLAZA 5.0)

Identifier: 17.7.1.2.15
Parent bin: Protein biosynthesis > organelle machinery > mitochondrial ribosome > small ribosomal subunit proteome

Genes assigned to this bin (2):
- SEGI_39311
- SEGI_30295
